Organism: Streptomyces zagrosensis. Proteins placed by automatic annotation (unreviewed entries).

Sub-pathway: N(2)-acetyl-L-ornithine from L-glutamate
Step 1 of 4: amino-acid N-acetyltransferase (EC 2.3.1.1); glutamate N-acetyltransferase (EC 2.3.1.35). Genes: argJ (FHS42_002766, A0A7W9Q8S2), argJ (FHS42_003249, A0A7W9QA36)
  L-glutamate + acetyl-CoA = N-acetyl-L-glutamate + CoA + H(+) [RHEA:24292]
  N(2)-acetyl-L-ornithine + L-glutamate = N-acetyl-L-glutamate + L-ornithine [RHEA:15349]
Step 2 of 4: acetylglutamate kinase (EC 2.7.2.8). Genes: argB (FHS42_002765, A0A7W9UY89)
  N-acetyl-L-glutamate + ATP = N-acetyl-L-glutamyl 5-phosphate + ADP [RHEA:14629]
Step 3 of 4: N-acetyl-gamma-glutamyl-phosphate reductase (EC 1.2.1.38). Genes: argC (FHS42_002767, A0A7W9Q8R0)
  N-acetyl-L-glutamate 5-semialdehyde + phosphate + NADP(+) = N-acetyl-L-glutamyl 5-phosphate + NADPH + H(+) [RHEA:21588]
Step 4 of 4: acetylornithine transaminase (EC 2.6.1.11). Genes: argD (FHS42_002764, A0A7W9UYI4)
  N(2)-acetyl-L-ornithine + 2-oxoglutarate = N-acetyl-L-glutamate 5-semialdehyde + L-glutamate [RHEA:18049]

Sub-pathway: carbamoyl phosphate from bicarbonate
Step 1 of 1: carbamoyl-phosphate synthase (glutamine-hydrolyzing) (EC 6.3.5.5). Genes: carA (FHS42_002651, A0A7W9Q913)
  hydrogencarbonate + L-glutamine + 2 ATP + H2O = carbamoyl phosphate + L-glutamate + 2 ADP + phosphate + 2 H(+) [RHEA:18633]
  L-glutamine + H2O = L-glutamate + NH4(+) [RHEA:15889]
Step 1 of 1: carbamoyl-phosphate synthase (glutamine-hydrolyzing) (EC 6.3.5.5); carbamoyl-phosphate synthase (ammonia) (EC 6.3.4.16). Genes: carB (FHS42_002650, A0A7W9Q8H9)
  hydrogencarbonate + L-glutamine + 2 ATP + H2O = carbamoyl phosphate + L-glutamate + 2 ADP + phosphate + 2 H(+) [RHEA:18633]
  hydrogencarbonate + NH4(+) + 2 ATP = carbamoyl phosphate + 2 ADP + phosphate + 2 H(+) [RHEA:18029]

Sub-pathway: L-arginine from L-ornithine and carbamoyl phosphate
Step 2 of 3: argininosuccinate synthase (EC 6.3.4.5). Genes: argG (FHS42_002748, A0A7W9UYT3)
  L-citrulline + L-aspartate + ATP = 2-(N(omega)-L-arginino)succinate + AMP + diphosphate + H(+) [RHEA:10932]
Step 3 of 3: argininosuccinate lyase (EC 4.3.2.1). Genes: argH (FHS42_002747, A0A7W9UY85)
  2-(N(omega)-L-arginino)succinate = fumarate + L-arginine [RHEA:24020]

Not placed at a step:
Other members. Genes: argR (FHS42_002763, A0A7W9UYT7)

Pathway: L-arginine biosynthesis (amino-acid biosynthesis) in Streptomyces zagrosensis.
